Organism: Corallococcus coralloides DSM 2259. Proteins placed by automatic annotation (unreviewed entries).

Sub-pathway: sulfite from sulfate
Step 2 of 3: adenylyl-sulfate kinase (EC 2.7.1.25). Genes: cysC (COCOR_04627, H8MI45), cysC1 (COCOR_03886, H8MSK3)
  adenosine 5'-phosphosulfate + ATP = 3'-phosphoadenylyl sulfate + ADP + H(+) [RHEA:24152]

Pathway: hydrogen sulfide biosynthesis (sulfur metabolism) in Corallococcus coralloides DSM 2259.
